Pathway: Propanoate metabolism - Alkalicoccobacillus gibsonii
KEGG pathway bgi00640
Organism: Alkalicoccobacillus gibsonii (Prokaryotes > Bacteria > Bacilli > Alkalicoccobacillus)
The steps and any description are KEGG's general ones. This genome's genes are matched to them by orthology.
Class: Metabolism > Carbohydrate metabolism

Reactions
  3-Oxopropanoate => Acetyl-CoA. 3-Oxopropanoate + CoA + NAD+ <=> Acetyl-CoA + CO2 + NADH + H+ (R00705, EC 1.2.1.18, 1.2.1.27). Catalysed by malonate-semialdehyde dehydrogenase (acetylating) / methylmalonate-semialdehyde dehydrogenase: BGM20_14150.
  3-Oxopropanoate => Acetyl-CoA. 3-Oxopropanoate + CoA + NADP+ <=> Acetyl-CoA + CO2 + NADPH + H+ (R00706, EC 1.2.1.18). Catalysed by malonate-semialdehyde dehydrogenase (acetylating) / methylmalonate-semialdehyde dehydrogenase: BGM20_14150.
  Propanoyl-CoA => (S)-Methylmalonyl-CoA. ATP + Propanoyl-CoA + HCO3- <=> ADP + Orthophosphate + (S)-Methylmalonyl-CoA (R01859, EC 6.4.1.3). Catalysed by propionyl-CoA carboxylase beta subunit: BGM20_05700.
  (S)-Methylmalonyl-CoA <=> (R)-Methylmalonyl-CoA. (R)-Methylmalonyl-CoA <=> (S)-Methylmalonyl-CoA (R02765, EC 5.1.99.1). Catalysed by methylmalonyl-CoA/ethylmalonyl-CoA epimerase: BGM20_05705.
  2-Methylcitrate => (Z)-But-2-ene-1,2,3-tricarboxylate. 2-Methylcitrate <=> (Z)-But-2-ene-1,2,3-tricarboxylate + H2O (R04424, EC 4.2.1.79). Catalysed by 2-methylcitrate dehydratase: BGM20_05810.
  (2S,3R)-3-Hydroxybutane-1,2,3-tricarboxylate <=> Succinate. (2S,3R)-3-Hydroxybutane-1,2,3-tricarboxylate <=> Pyruvate + Succinate (R00409, EC 4.1.3.30). Catalysed by methylisocitrate lyase: BGM20_05805.
  Propanoyl-CoA <=> Propionyladenylate. Propionyladenylate + CoA <=> AMP + Propanoyl-CoA (R00926, EC 6.2.1.1). Catalysed by acetyl-CoA synthetase: BGM20_08740, BGM20_08805.
  Propionyladenylate <=> Propanoate. ATP + Propanoate <=> Diphosphate + Propionyladenylate (R01354, EC 6.2.1.1). Catalysed by acetyl-CoA synthetase: BGM20_08740, BGM20_08805.
  Propanoyl phosphate <=> Propanoyl-CoA. Propanoyl-CoA + Orthophosphate <=> Propanoyl phosphate + CoA (R00921, EC 2.3.1.8). Catalysed by phosphate acetyltransferase: BGM20_13090.
  Thiamin diphosphate + 2-Oxobutanoate => 2-(alpha-Hydroxypropyl)thiamine diphosphate. 2-Oxobutanoate + Thiamin diphosphate <=> 2-(alpha-Hydroxypropyl)thiamine diphosphate + CO2 (R10996, EC 1.2.4.4). Catalysed by 2-oxoisovalerate dehydrogenase E1 component subunit alpha: BGM20_05770; 2-oxoisovalerate dehydrogenase E1 component subunit beta: BGM20_05765.
  2-(alpha-Hydroxypropyl)thiamine diphosphate + Enzyme N6-(lipoyl)lysine <=> Enzyme N6-(S-propyldihydrolipoyl)lysine + Thiamin diphosphate (R10997, EC 1.2.4.4). Catalysed by 2-oxoisovalerate dehydrogenase E1 component subunit alpha: BGM20_05770; 2-oxoisovalerate dehydrogenase E1 component subunit beta: BGM20_05765.
  Enzyme N6-(S-propyldihydrolipoyl)lysine => Enzyme N6-(dihydrolipoyl)lysine + Propanoyl-CoA. Propanoyl-CoA + Enzyme N6-(dihydrolipoyl)lysine <=> CoA + Enzyme N6-(S-propyldihydrolipoyl)lysine (R10998, EC 2.3.1.168). Catalysed by 2-oxoisovalerate dehydrogenase E2 component (dihydrolipoyl transacylase): BGM20_05760.
  Enzyme N6-(dihydrolipoyl)lysine => Enzyme N6-(lipoyl)lysine. Enzyme N6-(dihydrolipoyl)lysine + NAD+ <=> Enzyme N6-(lipoyl)lysine + NADH + H+ (R07618, EC 1.8.1.4). Catalysed by dihydrolipoyl dehydrogenase: BGM20_05775, BGM20_19225, BGM20_01675.
  Propanoate <=> Propanoyl phosphate. ATP + Propanoate <=> ADP + Propanoyl phosphate (R01353, EC 2.7.2.1). Catalysed by acetate kinase: BGM20_08695.
  Propenoyl-CoA => Propanoyl-CoA. Propanoyl-CoA + NADP+ <=> Propenoyl-CoA + NADPH + H+ (R00919, EC 1.3.1.-). Catalysed by acrylyl-CoA reductase (NADPH): BGM20_06715, BGM20_20435.
  beta-Alanine <=> 3-Oxopropanoate. beta-Alanine + 2-Oxoglutarate <=> 3-Oxopropanoate + L-Glutamate (R00908, EC 2.6.1.19). Catalysed by 4-aminobutyrate aminotransferase / (S)-3-amino-2-methylpropionate transaminase / 5-aminovalerate transaminase: BGM20_17025.
  Acetyl-CoA => Malonyl-CoA. ATP + Acetyl-CoA + HCO3- <=> ADP + Orthophosphate + Malonyl-CoA (R00742, EC 6.4.1.2). Catalysed by acetyl-CoA carboxylase, biotin carboxylase subunit: BGM20_03675, BGM20_05930; acetyl-CoA carboxylase carboxyl transferase subunit alpha: BGM20_08545; acetyl-CoA carboxylase carboxyl transferase subunit beta: BGM20_08550; acetyl-CoA carboxylase biotin carboxyl carrier protein: BGM20_03670, BGM20_05935.
  (S)-Methylmalonate semialdehyde => Propanoyl-CoA. (S)-Methylmalonate semialdehyde + CoA + NAD+ <=> Propanoyl-CoA + CO2 + NADH + H+ (R00935, EC 1.2.1.27). Catalysed by malonate-semialdehyde dehydrogenase (acetylating) / methylmalonate-semialdehyde dehydrogenase: BGM20_14150.
  Succinate <=> Succinyl-CoA. ATP + Succinate + CoA <=> ADP + Orthophosphate + Succinyl-CoA (R00405, EC 6.2.1.5). Catalysed by succinyl-CoA synthetase alpha subunit: BGM20_02440; succinyl-CoA synthetase beta subunit: BGM20_02435.
  2-Hydroxybutanoic acid <=> 2-Oxobutanoate. 2-Hydroxybutanoic acid + NAD+ <=> 2-Oxobutanoate + NADH + H+ (R01000, EC 1.1.1.27). Catalysed by L-lactate dehydrogenase: BGM20_16580.
  Glycerone phosphate => Methylglyoxal. Glycerone phosphate <=> Methylglyoxal + Orthophosphate (R01016, EC 4.2.3.3). Catalysed by methylglyoxal synthase: BGM20_04955.
  (S)-Lactaldehyde <=> Methylglyoxal. (S)-Lactaldehyde + NADP+ <=> Methylglyoxal + NADPH + H+ (R02260, EC 1.1.1.283). Catalysed by methylglyoxal/glyoxal reductase: BGM20_10830, BGM20_08465.

Modules complete in this genome
  Methylcitrate cycle (M00982)
